Exchange and demand reactions in Streptomyces lydicus 103
Subsystem of EMBL GEMs Streptomyces lydicus 103, a genome-scale metabolic model of Streptomyces lydicus 103. It holds 204 reactions.

Boundary reactions, extracellular space, both ways: (S)-Propane-1,2-diol; D-Glucose; H2O; 2',3'-Cyclic AMP; 2',3'-Cyclic CMP; 2',3'-Cyclic GMP; 2',3'-Cyclic UMP; 2-Dehydro-D-gluconate; H+; 2 Hydroxymethyl phenol; 2-Phosphoglycolate; L-Leucine; 3'-AMP; 3'-cmp; 3'-GMP; 3'-UMP; 4-Hydroxybenzaldehyde; 4-Hydroxybenzoate; L-Alanine; Chloride; Dextrin; Starch; L-Arabinose; 4-Aminobutanoate; Acetoacetate; Acetaldehyde; Acetate; Choline; N-Acetylneuraminate; Phosphate; R Acetoin; Acetyl-cystine-bimane; Adenosine; Inosine; Ammonium; Adenine; Acetamide; 2-Oxoglutarate; L-Malate; D-Alanyl-D-alanine; L-Asparagine; D-Alanine; L-Glutamine; Glycine; L-Threonine; L-Arginine; Allantoin; AMP; Cys-Gly; Maltose; D Arabinose; Fe3+; Arbutin; L-Lysine; Ornithine; L-Aspartate; Arsenite; Arsenate; Potassium; L-Proline; Beta-Alanine; Cellobiose; Methanol; Bimane; Butanesulfonate; Butanesulfonate; Butyrate (n-C4:0); Benzyl alcohol; Benzoate; Calcium; Choline sulfate; Citrate; Magnesium; Mn2+; Co2+; Zinc; Succinate; Formate; Oxalate; CMP; CO2; L-Carnitine; Cytosine; Cu2+; Cu+; Cyanate; O2; L-Glutamate; Diacetyl; Deoxyadenosine; DAMP; Decanoate (n-C10:0); DCMP; Deoxycytidine; DGMP; Deoxyguanosine; Dihydroxyacetone; D-Serine; DTMP; D-Galacturonate; Ethanolamine; Ethanesulfonate; Ethanesulfonate; Ethanol; H2; Fe2+; Enterochelin; D-Fructose; Fumarate; D-Galactose; Galactitol; Reduced glutathione; D-Gluconate; D Gluconate; D-Glucarate; D-Glucuronate; Beta-1,3/1,4-glucan (Barley, n=6, Glc beta1->3,4 Glc); Beta-1,3/1,4-glucan (Barley, n=4, Glc beta1->3,4 Glc); Glycerol 3-phosphate; D-Glyceraldehyde; Glycine betaine; Glycerol; GMP; Guanosine; Guanine; Hydrogen sulfide; Protoheme; Hexanesulfonate; 4-Hydroxyphenylacetate; 3-(3-hydroxy-phenyl)propionate; Hydroquinone; Hypoxanthine; Taurine; Isocitrate; L-Isoleucine; IMP; Myo-Inositol; Isethionic acid; Isethionate; Lactose; L-Cysteate; L-Lactate; Laminaribiose; Laminarin (n=30 repeat units, beta -1,3 glc); Maltoheptaose; D-Mannose; Two linked disacharide pentapeptide murein units (uncrosslinked, middle of chain); Two disacharide linked murein units, pentapeptide crosslinked tetrapeptide (A2pm->D-ala) (middle of chain); Two disacharide linked murein units, pentapeptide corsslinked tripeptide (A2pm->A2pm) (middle of chain); Three linked disacharide pentapeptide murein units (uncrosslinked, middle of chain).
Boundary reactions, extracellular space, both ways: Three disacharide linked murein units (pentapeptide crosslinked tetrapeptide (A2pm->D-ala) tetrapeptide corsslinked tetrapeptide (A2pm->D-ala)) (middle of chain); Two disacharide linked murein units, tetrapeptide corsslinked tetrapeptide (A2pm->D-ala) (middle of chain); Three disacharide linked murein units (tetrapeptide crosslinked tetrapeptide (A2pm->D-ala) & tetrapeptide corsslinked tetrapeptide (A2pm->D-ala)) (middle of chain); Two linked disacharide pentapeptide and tetrapeptide murein units (uncrosslinked, middle of chain); Two linked disacharide tetrapeptide murein units (uncrosslinked, middle of chain); Two linked disacharide tetrapeptide and tripeptide murein units (uncrosslinked, middle of chain); Two linked disacharide pentapeptide and tripeptide murein units (uncrosslinked, middle of chain); L-Methionine; Undecaprenyl-diphospho-N-acetylmuramoyl-(N-acetylglucosamine)-L-ala-D-glu-meso-2,6-diaminopimeloyl-D-ala-D-ala; Undecaprenyl diphosphate; Methanesulfonate; NMN; Nitrite; UMP; N Ribosylnicotinamide C11H15N2O5; Nitrate; Nitric oxide; Undecaprenyl diphosphate galactose-rhamnose-mannose-abequose-acetyl; Octanoate (n-C8:0); Phenylacetic acid; Phthiocerol dimycocerosate A (Mtb); (R)-Pantothenate; Propionate (n-C3:0); Putrescine; Pyruvate; Sulfate; Urate; L-Valine; Raffinose; Ribitol; Spermidine; Urea; D-Ribose; Salmochelin-S4; Salicin; D-Sorbitol; Shikimate; Sulfoacetate; Sulfoacetate; D-tartrate; Thymidine; Toluene; Trehalose; Thiosulfate; Uracil; Xanthine; Xanthosine 5'-phosphate; Xanthosine; Xylotriose; D-Xylose; Xylobiose.
Boundary reactions, cytosol, leaves the system: 4-Hydroxy-benzyl alcohol; 5'-deoxyribose; Siroheme.